Protoporphyrin-IX biosynthesis in Microbacter margulisiae

Class: Porphyrin-containing compound metabolism. Proteins placed by automatic annotation (unreviewed entries).

Sub-pathway: 5-aminolevulinate from L-glutamyl-tRNA(Glu)
Step 1 of 2: glutamyl-tRNA reductase (EC 1.2.1.70). Genes: hemA (FHX64_000277, A0A7W5DPC4)
  (S)-4-amino-5-oxopentanoate + tRNA(Glu) + NADP(+) = L-glutamyl-tRNA(Glu) + NADPH + H(+) [RHEA:12344]
Step 2 of 2: glutamate-1-semialdehyde 2,1-aminomutase (EC 5.4.3.8). Genes: hemL (FHX64_000281, A0A7W5DPW2)
  (S)-4-amino-5-oxopentanoate = 5-aminolevulinate [RHEA:14265]

Sub-pathway: coproporphyrinogen-III from 5-aminolevulinate
Step 1 of 4: porphobilinogen synthase (EC 4.2.1.24). Genes: FHX64_000280 (A0A7W5DNC8)
  2 5-aminolevulinate = porphobilinogen + 2 H2O + H(+) [RHEA:24064]
Step 3 of 4: uroporphyrinogen-III synthase (EC 4.2.1.75). Genes: FHX64_000279 (A0A7W5DNI2)
  hydroxymethylbilane = uroporphyrinogen III + H2O [RHEA:18965]
Step 4 of 4: uroporphyrinogen decarboxylase (EC 4.1.1.37). Genes: FHX64_000282 (A0A7W5DND9)
  uroporphyrinogen III + 4 H(+) = coproporphyrinogen III + 4 CO2 [RHEA:19865]

Sub-pathway: protoporphyrinogen-IX from coproporphyrinogen-III (AdoMet route)
Step 1 of 1: coproporphyrinogen dehydrogenase (EC 1.3.98.3). Genes: FHX64_000113 (A0A7W5DN23)
  coproporphyrinogen III + 2 S-adenosyl-L-methionine = protoporphyrinogen IX + 2 5'-deoxyadenosine + 2 L-methionine + 2 CO2 [RHEA:15425]
